(R)-pantothenate biosynthesis in Scheffersomyces stipitis CBS 6054

Class: Cofactor biosynthesis. Proteins placed by automatic annotation (unreviewed entries).

Sub-pathway: (R)-pantoate from 3-methyl-2-oxobutanoate
Step 1 of 2: 3-methyl-2-oxobutanoate hydroxymethyltransferase (EC 2.1.2.11). Genes: ECM31 (PICST_38073, A3GFD5)
  (6R)-5,10-methylene-5,6,7,8-tetrahydrofolate + 3-methyl-2-oxobutanoate + H2O = 2-dehydropantoate + (6S)-5,6,7,8-tetrahydrofolate [RHEA:11824]

Sub-pathway: (R)-pantothenate from (R)-pantoate and beta-alanine
Step 1 of 1: pantoate--beta-alanine ligase (AMP-forming) (EC 6.3.2.1). Genes: PAN4 (PICST_57860, A3LQZ2)
  (R)-pantoate + beta-alanine + ATP = (R)-pantothenate + AMP + diphosphate + H(+) [RHEA:10912]
